A KEGG organism pathway
Organism: Bacillus cytotoxicus (Prokaryotes > Bacteria > Bacilli > Bacillus)
Genes are placed on KEGG's reference pathway by orthology. The organism may not use every step.

Reaction sequence 1:
1) L-Glutamate => N-Acetyl-L-glutamate. Acetyl-CoA + L-Glutamate <=> CoA + N-Acetyl-L-glutamate (R00259, EC 2.3.1.1). Catalysed by glutamate N-acetyltransferase / amino-acid N-acetyltransferase: Bcer98_2828.
2) N-Acetyl-L-glutamate => N-Acetyl-L-glutamate 5-phosphate. ATP + N-Acetyl-L-glutamate <=> ADP + N-Acetyl-L-glutamate 5-phosphate (R02649, EC 2.7.2.8). Catalysed by acetylglutamate kinase: Bcer98_2827.
3) N-Acetyl-L-glutamate 5-phosphate => N-Acetyl-L-glutamate 5-semialdehyde. N-Acetyl-L-glutamate 5-semialdehyde + Orthophosphate + NADP+ <=> N-Acetyl-L-glutamate 5-phosphate + NADPH + H+ (R03443, EC 1.2.1.38). Catalysed by N-acetyl-gamma-glutamyl-phosphate reductase: Bcer98_2829.
4) N-Acetyl-L-glutamate 5-semialdehyde => N-Acetylornithine. N-Acetylornithine + 2-Oxoglutarate <=> N-Acetyl-L-glutamate 5-semialdehyde + L-Glutamate (R02283, EC 2.6.1.11). Catalysed by acetylornithine/N-succinyldiaminopimelate aminotransferase: Bcer98_2826.
5) N-Acetylornithine => L-Ornithine. N-Acetylornithine + H2O <=> Acetate + L-Ornithine (R00669, EC 3.5.1.16). Catalysed by acetylornithine deacetylase: Bcer98_1685. Alternatively: N-Acetylornithine + L-Glutamate <=> L-Ornithine + N-Acetyl-L-glutamate (R02282, EC 2.3.1.35). Catalysed by glutamate N-acetyltransferase / amino-acid N-acetyltransferase: Bcer98_2828.

Reaction sequence 2:
1) Carbamoyl phosphate + L-Ornithine => L-Citrulline. Carbamoyl phosphate + L-Ornithine <=> Orthophosphate + L-Citrulline (R01398, EC 2.1.3.3). Catalysed by ornithine carbamoyltransferase: Bcer98_0349, Bcer98_2825.
2) L-Citrulline + L-Aspartate => N-(L-Arginino)succinate. ATP + L-Citrulline + L-Aspartate <=> AMP + Diphosphate + N-(L-Arginino)succinate (R01954, EC 6.3.4.5). Catalysed by argininosuccinate synthase: Bcer98_3306.
3) N-(L-Arginino)succinate => L-Arginine + Fumarate. N-(L-Arginino)succinate <=> Fumarate + L-Arginine (R01086, EC 4.3.2.1). Catalysed by argininosuccinate lyase: Bcer98_2224, Bcer98_3305.

Reaction sequence 3 (genes listed for only part of it):
1) Ammonia => L-Glutamine. ATP + L-Glutamate + Ammonia <=> ADP + Orthophosphate + L-Glutamine (R00253, EC 6.3.1.2). Catalysed by glutamine synthetase: Bcer98_2381.
2) L-Glutamine => Carbamoyl phosphate. 2 ATP + L-Glutamine + HCO3- + H2O <=> 2 ADP + Orthophosphate + L-Glutamate + Carbamoyl phosphate (R00575, EC 6.3.5.5). Catalysed by carbamoyl-phosphate synthase large subunit: Bcer98_2535; carbamoyl-phosphate synthase small subunit: Bcer98_2536.
3) Carbamoyl phosphate => L-Citrulline. Reaction R01398 (Bcer98_0349, Bcer98_2825), as in step 1 of reaction sequence 2.
4) L-Citrulline => N-(L-Arginino)succinate. Reaction R01954 (Bcer98_3306), as in step 2 of reaction sequence 2.
5) N-(L-Arginino)succinate => L-Arginine. Reaction R01086 (Bcer98_2224, Bcer98_3305), as in step 3 of reaction sequence 2.
6) L-Arginine => CO2 + Ammonia. Reaction R13308. No gene is listed for this step.

Further reactions:
- N-Acetyl-L-citrulline => L-Citrulline. N-Acetyl-L-citrulline + H2O <=> Acetate + L-Citrulline (R09107, EC 3.5.1.16). Catalysed by acetylornithine deacetylase: Bcer98_1685.
- L-Arginine => L-Ornithine + Urea. L-Arginine + H2O <=> L-Ornithine + Urea (R00551, EC 3.5.3.1). Catalysed by arginase: Bcer98_0147.
- L-Glutamate <=> Ammonia. L-Glutamate + NAD+ + H2O <=> 2-Oxoglutarate + Ammonia + NADH + H+ (R00243, EC 1.4.1.2). Catalysed by glutamate dehydrogenase: Bcer98_1214.
- Ammonia <=> Carbamoyl phosphate. ATP + Ammonia + HCO3- <=> ADP + Carbamoyl phosphate + H2O (R00150, EC 2.7.2.2). Catalysed by carbamate kinase: Bcer98_0351.
- L-Arginine <=> L-Citrulline. L-Arginine + H2O <=> L-Citrulline + Ammonia (R00552, EC 3.5.3.6). Catalysed by arginine deiminase: Bcer98_0348.
- L-Arginine <=> L-Citrulline. 2 L-Arginine + 3 Reduced flavodoxin + 4 Oxygen <=> 2 L-Citrulline + 2 Nitric oxide + 3 Oxidized flavodoxin + 4 H2O (R11711, EC 1.14.14.47). Catalysed by nitric-oxide synthase, bacterial: Bcer98_3961.
- L-Glutamine => Ammonia. L-Glutamine + H2O <=> L-Glutamate + Ammonia (R00256, EC 3.5.1.2, 6.3.5.5). Catalysed by glutaminase: Bcer98_0426; carbamoyl-phosphate synthase large subunit: Bcer98_2535; carbamoyl-phosphate synthase small subunit: Bcer98_2536; phosphoribosylformylglycinamidine synthase subunit PurQ / glutaminase: Bcer98_0272.
- 2-Oxoglutarate => L-Glutamate. L-Aspartate + 2-Oxoglutarate <=> Oxaloacetate + L-Glutamate (R00355, EC 2.6.1.1). Catalysed by aspartate aminotransferase: Bcer98_1268.

The pathway described above: Arginine biosynthesis - Bacillus cytotoxicus
KEGG pathway bcy00220
Class: Metabolism > Amino acid metabolism

Modules complete in this genome:
- Ornithine biosynthesis, glutamate => ornithine (M00028)
- Arginine biosynthesis, ornithine => arginine (M00844)
